Organism: Ostreococcus lucimarinus
Source: MapMan bin assignment (Mercator4 X4, Ensembl Plants 39)

Genes assigned to this bin (2):
- OSTLU_16946 (predicted protein)
- OSTLU_9865 (predicted protein)

MapMan bin: Coenzyme metabolism > iron-sulfur cluster assembly machineries > plastidial SUF system > transfer phase > NFU1/2/3 component
Identifier: 7.11.1.2.2
Parent bin: Coenzyme metabolism > iron-sulfur cluster assembly machineries > plastidial SUF system > transfer phase
